Coenzyme F0 biosynthesis in Diacronema lutheri

Class: Cofactor biosynthesis. Proteins placed by automatic annotation (unreviewed entries).

Member: 5-amino-6-(D-ribitylamino)uracil--L-tyrosine 4-hydroxyphenyl transferase (EC 2.5.1.147); 7,8-didemethyl-8-hydroxy-5-deazariboflavin synthase (EC 4.3.1.32). Genes: KFE25_007624 (A0A8J5XHN7)
  5-amino-6-(D-ribitylamino)uracil + L-tyrosine + S-adenosyl-L-methionine = 5-amino-5-(4-hydroxybenzyl)-6-(D-ribitylimino)-5,6-dihydrouracil + 2-iminoacetate + 5'-deoxyadenosine + L-methionine + H(+) [RHEA:55200]
  5-amino-5-(4-hydroxybenzyl)-6-(D-ribitylimino)-5,6-dihydrouracil + S-adenosyl-L-methionine = 7,8-didemethyl-8-hydroxy-5-deazariboflavin + 5'-deoxyadenosine + L-methionine + NH4(+) + H(+) [RHEA:55204]
